Organism: Cucumis sativus L.
Source: MapMan bin assignment (PLAZA 5.0)

Genes assigned to this bin (1):
- CsaV3_3G023430

MapMan bin: Cell cycle organisation > organellar DNA replication > genome stability maintenance > RecA-activity effector (RadA)
Identifier: 13.5.8.4
Parent bin: Cell cycle organisation > organellar DNA replication > genome stability maintenance
